Organism: Paenirhodobacter populi. Proteins placed by automatic annotation (unreviewed entries).

Sub-pathway: 2-hydroxy-3-oxobutyl phosphate from D-ribulose 5-phosphate
Step 1 of 1: 3,4-dihydroxy-2-butanone-4-phosphate synthase (EC 4.1.99.12). Genes: ribB (D2T33_19420, A0A443ILD3), ribB (D2T33_10855, A0A443JAT0)
  D-ribulose 5-phosphate = (2S)-2-hydroxy-3-oxobutyl phosphate + formate + H(+) [RHEA:18457]

Sub-pathway: 5-amino-6-(D-ribitylamino)uracil from GTP
Step 1 of 4: GTP cyclohydrolase II (EC 3.5.4.25). Genes: ribA (D2T33_18030, A0A443IN94)
  GTP + 4 H2O = 2,5-diamino-6-hydroxy-4-(5-phosphoribosylamino)-pyrimidine + formate + 2 phosphate + 3 H(+) [RHEA:23704]
Step 2 of 4: diaminohydroxyphosphoribosylaminopyrimidine deaminase (EC 3.5.4.26); 5-amino-6-(5-phosphoribosylamino)uracil reductase (EC 1.1.1.193). Genes: ribD (D2T33_10880, A0A443IUG4)
  2,5-diamino-6-hydroxy-4-(5-phosphoribosylamino)-pyrimidine + H2O + H(+) = 5-amino-6-(5-phospho-D-ribosylamino)uracil + NH4(+) [RHEA:21868]
  5-amino-6-(5-phospho-D-ribitylamino)uracil + NADP(+) = 5-amino-6-(5-phospho-D-ribosylamino)uracil + NADPH + H(+) [RHEA:17845]

Sub-pathway: riboflavin from 2-hydroxy-3-oxobutyl phosphate and 5-amino-6-(D-ribitylamino)uracil
Step 1 of 2: 6,7-dimethyl-8-ribityllumazine synthase (EC 2.5.1.78). Genes: ribH (D2T33_10850, A0A443IUH0), ribH (D2T33_07870, A0A443JA80)
  (2S)-2-hydroxy-3-oxobutyl phosphate + 5-amino-6-(D-ribitylamino)uracil = 6,7-dimethyl-8-(1-D-ribityl)lumazine + phosphate + 2 H2O + H(+) [RHEA:26152]

Pathway: riboflavin biosynthesis (cofactor biosynthesis) in Paenirhodobacter populi.
